Other glycan degradation - Glossina fuscipes (tsetse fly)
KEGG pathway gfs00511
Organism: Glossina fuscipes (tsetse fly) (Eukaryotes > Animals > Insects > Diptera)
Projected from a reference pathway through KEGG orthologs, so not all of it need apply to this organism.
Class: Metabolism > Glycan biosynthesis and metabolism

Genes
* 119639580: beta-galactosidase [K12309; EC 3.2.1.23]
* 119642346: LOW QUALITY PROTEIN: beta-galactosidase [K12309; EC 3.2.1.23]
* Hexo2 (119637683): chitooligosaccharidolytic beta-N-acetylglucosaminidase [K12373; EC 3.2.1.52]
* Hexo1 (119637739): chitooligosaccharidolytic beta-N-acetylglucosaminidase [K12373; EC 3.2.1.52]
* 119638226: chitooligosaccharidolytic beta-N-acetylglucosaminidase-like [K12373; EC 3.2.1.52]
* 119639963: chitooligosaccharidolytic beta-N-acetylglucosaminidase-like isoform X1 [K12373; EC 3.2.1.52]
* 119639639: hexosaminidase [K14459; EC 3.2.1.52]
* isoform: X1 [K14459; EC 3.2.1.52]
* 119638249: probable beta-hexosaminidase fdl [K20730; EC 3.2.1.52]
* 119642170: probable beta-hexosaminidase fdl isoform X1 [K20730; EC 3.2.1.52]
* alpha-Man-IIb (119638564): alpha-mannosidase 2x [K01191; EC 3.2.1.24]
* LManII (119641083): lysosomal alpha-mannosidase isoform X1 [K12311; EC 3.2.1.24]
* 119641101: lysosomal alpha-mannosidase-like [K12311; EC 3.2.1.24]
* beta-Man (119641936): beta-mannosidase [K01192; EC 3.2.1.25]
* 119641937: beta-mannosidase-like [K01192; EC 3.2.1.25]
* 119644100: cytosolic endo-beta-N-acetylglucosaminidase-like [K01227; EC 3.2.1.96]
* 119644101: cytosolic endo-beta-N-acetylglucosaminidase-like [K01227; EC 3.2.1.96]
* Fuca (119644932): putative alpha-L-fucosidase [K01206; EC 3.2.1.51]
* 119642504: putative N(4)-(beta-N-acetylglucosaminyl)-L-asparaginase GA14866 [K01444; EC 3.5.1.26]
* 119634872: lysosomal acid glucosylceramidase [K01201; EC 3.2.1.45]
* 119633513: non-lysosomal glucosylceramidase isoform X1 [K17108; EC 3.2.1.45]
